A KEGG organism pathway
Organism: Clostridium autoethanogenum (Prokaryotes > Bacteria > Clostridia > Clostridium)
Derived from the reference map by orthology, which does not show that the pathway is active here.

[Reaction sequence 1 (genes listed for only part of it)]
Step 1: D-Ribulose 5-phosphate + Formaldehyde => D-arabino-Hex-3-ulose 6-phosphate. Reaction R05338. No gene is listed for this step.
Step 2: D-arabino-Hex-3-ulose 6-phosphate => D-Fructose 6-phosphate. Reaction R05339. No gene is listed for this step.
Step 3: D-Fructose 6-phosphate => D-Fructose 1,6-bisphosphate. ATP + D-Fructose 6-phosphate <=> ADP + D-Fructose 1,6-bisphosphate (R00756, EC 2.7.1.11). Catalysed by 6-phosphofructokinase 1: pfkA (CAETHG_0648), pfkA (CAETHG_2439).
Step 4: D-Fructose 1,6-bisphosphate <=> D-Glyceraldehyde 3-phosphate. D-Fructose 1,6-bisphosphate <=> Glycerone phosphate + D-Glyceraldehyde 3-phosphate (R01068, EC 4.1.2.13). Catalysed by fructose-bisphosphate aldolase, class II: CAETHG_2184, fba (CAETHG_2382).

[Further reactions]
- Glycine => L-Serine. 5,10-Methylenetetrahydrofolate + Glycine + H2O <=> Tetrahydrofolate + L-Serine (R00945, EC 2.1.2.1). Catalysed by glycine hydroxymethyltransferase: CAETHG_3241.
- Hydroxypyruvate => D-Glycerate. D-Glycerate + NAD+ <=> Hydroxypyruvate + NADH + H+ (R01388, EC 1.1.1.29). Catalysed by glycerate dehydrogenase: CAETHG_1243, CAETHG_0004.
- 2-Phospho-D-glycerate <=> Phosphoenolpyruvate. 2-Phospho-D-glycerate <=> Phosphoenolpyruvate + H2O (R00658, EC 4.2.1.11). Catalysed by enolase 1/2/3: eno (CAETHG_1756).
- CO2 => Formylmethanofuran. Formylmethanofuran + 2 Oxidized ferredoxin + H2O <=> Methanofuran + 2 Reduced ferredoxin + CO2 + 2 H+ (R03015, EC 1.2.7.12). Catalysed by formylmethanofuran dehydrogenase subunit E: CAETHG_2994.
- Acetate <=> Acetyl phosphate. ATP + Acetate <=> ADP + Acetyl phosphate (R00315, EC 2.7.2.1). Catalysed by acetate kinase: CAETHG_3359.
- Acetyl phosphate <=> Acetyl-CoA. Acetyl-CoA + Orthophosphate <=> CoA + Acetyl phosphate (R00230, EC 2.3.1.8). Catalysed by phosphate acetyltransferase: pta (CAETHG_3358).
- Acetyl-CoA => 5-Methyl-5,6,7,8-tetrahydromethanopterin. Acetyl-CoA + 5,6,7,8-Tetrahydromethanopterin <=> CoA + 5-Methyl-5,6,7,8-tetrahydromethanopterin + CO (R09096). Catalysed by acetyl-CoA decarbonylase/synthase, CODH/ACS complex subunit delta: acsD (CAETHG_1611); acetyl-CoA decarbonylase/synthase, CODH/ACS complex subunit gamma: acsC (CAETHG_1610).
- (2R)-O-Phospho-3-sulfolactate => (2R)-3-Sulfolactate. (2R)-O-Phospho-3-sulfolactate + H2O <=> (2R)-3-Sulfolactate + Orthophosphate (R05789, EC 3.1.3.71). Catalysed by 2-phosphosulfolactate phosphatase: CAETHG_2017.
- (2R)-3-Sulfolactate => 3-Sulfopyruvate. (2R)-3-Sulfolactate + NAD+ <=> 3-Sulfopyruvate + NADH + H+ (R07136, EC 1.1.1.337). Catalysed by L-2-hydroxycarboxylate dehydrogenase (NAD+): CAETHG_2689.
- Dimethylamine => 2-(Methylthio)ethanesulfonate. Dimethylamine + Coenzyme M <=> 2-(Methylthio)ethanesulfonate + Methylamine (R09999, EC 2.1.1.247, 2.1.1.249). Catalysed by dimethylamine corrinoid protein: CAETHG_0139, CAETHG_0193, CAETHG_4045.
- D-Fructose 1,6-bisphosphate => D-Fructose 6-phosphate. D-Fructose 1,6-bisphosphate + H2O <=> D-Fructose 6-phosphate + Orthophosphate (R00762, EC 3.1.3.11). Catalysed by fructose-1,6-bisphosphatase III: CAETHG_0897.
- 3-Phospho-D-glycerate => 3-Phosphonooxypyruvate. 3-Phospho-D-glycerate + NAD+ <=> 3-Phosphonooxypyruvate + NADH + H+ (R01513, EC 1.1.1.95). Catalysed by D-3-phosphoglycerate dehydrogenase / 2-oxoglutarate reductase: CAETHG_2211, CAETHG_1065, CAETHG_1176, CAETHG_1373, CAETHG_3249.
- CO2 <=> CO. CO + H2O + 2 Oxidized ferredoxin <=> CO2 + 2 Reduced ferredoxin + 2 H+ (R07157, EC 1.2.7.4). Catalysed by anaerobic carbon-monoxide dehydrogenase iron sulfur subunit: CAETHG_0436, CAETHG_3004; anaerobic carbon-monoxide dehydrogenase catalytic subunit: cooS (CAETHG_3899), cooS (CAETHG_3005).
- CO => Acetyl-CoA. Acetyl-CoA + Tetrahydrosarcinapterin <=> CoA + 5-Methyl-H4SPT + CO (R10219). Catalysed by acetyl-CoA decarbonylase/synthase, CODH/ACS complex subunit delta: acsD; acetyl-CoA decarbonylase/synthase, CODH/ACS complex subunit gamma: acsC.
- L-Serine => 5,10-Methylenetetrahydromethanopterin. L-Serine + 5,6,7,8-Tetrahydromethanopterin <=> 5,10-Methylenetetrahydromethanopterin + Glycine + H2O (R09099, EC 2.1.2.1). Catalysed by glycine hydroxymethyltransferase: CAETHG_3241.
- 2-Phospho-D-glycerate <=> 3-Phospho-D-glycerate (R01518, EC 5.4.2.12). Catalysed by 2,3-bisphosphoglycerate-independent phosphoglycerate mutase: gpmI (CAETHG_1757).
- CO2 => Formate. Formate + NADP+ <=> CO2 + NADPH + H+ (R00134, EC 1.17.1.10). Catalysed by formate dehydrogenase (NADP+) beta subunit: CAETHG_2963.
- CO2 => Formate. CO2 + Hydrogen <=> Formate (R12754, EC 1.17.98.5). Catalysed by formate dehydrogenase (hydrogenase) / hydrogen-dependent carbon dioxide reductase: fdhF (CAETHG_2790), fdhF (CAETHG_2988); iron hydrogenase HydA2: CAETHG_3841, CAETHG_2798; FeS-containing electron transfer protein: CAETHG_3840, CAETHG_2799, CAETHG_0083, CAETHG_2797.
- Formylmethanofuran => Formate. Formylmethanofuran + H2O <=> Formate + Methanofuran (R08060, EC 1.2.7.12). Catalysed by formylmethanofuran dehydrogenase subunit E: CAETHG_2994.
- S-(Hydroxymethyl)glutathione => S-Formylglutathione. S-(Hydroxymethyl)glutathione + NAD+ <=> S-Formylglutathione + NADH + H+ (R06983, EC 1.1.1.284). Catalysed by S-(hydroxymethyl)glutathione dehydrogenase / alcohol dehydrogenase: CAETHG_0031.

The pathway described above: Methane metabolism - Clostridium autoethanogenum
KEGG pathway cah00680
Class: Metabolism > Energy metabolism
